A KEGG organism pathway
Organism: Candidatus Portiera aleyrodidarum BT-B-HRs (Prokaryotes > Bacteria > other Gammaproteobacteria > Portiera)
Derived from the reference map by orthology, which does not show that the pathway is active here.

Genes:
* secA (B186_158): preprotein translocase subunit SecA [K03070; EC 7.4.2.8]
* secE (B186_066): preprotein translocase subunit SecE [K03073]
* secY (B186_098): preprotein translocase subunit SecY [K03076]
* B186_218: sec-independent protein translocase protein TatC [K03118]
* yidC (B186_024): YidC/Oxa1 family membrane protein insertase [K03217]

Name of this pathway: Protein export - Candidatus Portiera aleyrodidarum BT-B-HRs
KEGG pathway ple03060
Class: Genetic Information Processing > Folding, sorting and degradation

The protein export is the active transport of proteins from the cytoplasm to the exterior of the cell, or to the periplasmic compartment in Gram-negative bacteria. The sec dependent pathway is the general protein export system that transports newly synthesized proteins into or across the cell membrane. The translocation channel is formed from a conserved trimeric membrane protein complex, called the Sec61/SecY complex. The twin-arginine translocation (Tat) pathway is another protein transport system that transports folded proteins in bacteria, archaea, and chloroplasts. Many Tat systems comprise three functionally different membrane proteins, TatA, TatB, and TatC, but TatA and TatE seem to have overlapping functions, with TatA having by far the more important role.
